# Amino acid metabolism > degradation > aromatic amino acid > tyrosine > fumarylacetoacetate hydrolase (FAH)

Organism: Utricularia gibba
Source: MapMan bin assignment (PLAZA 5.0)

Genes assigned to this bin (1):
- unitig_0.g999

Identifier: 4.2.8.4.4
Parent bin: Amino acid metabolism > degradation > aromatic amino acid > tyrosine
